EMBL GEMs Deinococcus geothermalis DSM 11300: Histidine metabolism
Organism: Deinococcus geothermalis DSM 11300
13 reactions and 12 genes.
The model file names no subsystems; reactions are grouped by the subsystem or pathway that their identifiers have in BiGG, VMH, KEGG or MetaCyc, so a group may be only a fragment of its pathway.

1. 1-(5-phosphoribosyl)-5-[(5-phosphoribosylamino)methylideneamino)imidazole-4-carboxamide isomerase (PRMICI), EC 5.3.1.16
   1-(5-Phosphoribosyl)-5-[(5-phosphoribosylamino)methylideneamino]imidazole-4-carboxamide <=> 5-[(5-phospho-1-deoxyribulos-1-ylamino)methylideneamino]-1-(5-phosphoribosyl)imidazole-4-carboxamide  (cytosol)
   Genes: WP_011531277.1

2. Imidazole-glycerol-3-phosphate synthase (IG3PS), EC 4.1.3.-
   L-Glutamine + 5-[(5-phospho-1-deoxyribulos-1-ylamino)methylideneamino]-1-(5-phosphoribosyl)imidazole-4-carboxamide => 5-Amino-1-(5-Phospho-D-ribosyl)imidazole-4-carboxamide + D-erythro-1-(Imidazol-4-yl)glycerol 3-phosphate + L-Glutamate + H+  (cytosol)
   Genes: WP_011531022.1 or (WP_011530117.1 and WP_011531022.1)

3. Imidazoleglycerol-phosphate dehydratase (IGPDH), EC 4.2.1.19
   D-erythro-1-(Imidazol-4-yl)glycerol 3-phosphate => H2O + 3-(Imidazol-4-yl)-2-oxopropyl phosphate  (cytosol)
   Genes: WP_041221076.1

4. Histidinol-phosphate transaminase (HSTPT), EC 2.6.1.9
   L-Glutamate + 3-(Imidazol-4-yl)-2-oxopropyl phosphate => 2-Oxoglutarate + L-Histidinol phosphate  (cytosol)

5. Histidinol-phosphatase (HISTP), EC 3.1.3.15
   H2O + L-Histidinol phosphate => L-Histidinol + Phosphate  (cytosol)
   Genes: WP_041221025.1

6. Histidinol dehydrogenase (HISTD), EC 1.1.1.23
   H2O + L-Histidinol + 2 NAD+ => 3 H+ + L-Histidine + 2 NADH  (cytosol)
   Genes: WP_083807139.1

7. Histidase r (HISDr), EC 4.3.1.3
   L-Histidine => Ammonium + Urocanate  (cytosol)
   Genes: WP_011525842.1

8. Urocanase (URCN), EC 4.2.1.49
   H2O + Urocanate => 4-Imidazolone-5-propanoate  (cytosol)
   Genes: WP_011525837.1

9. Imidazolonepropionase (IZPN), EC 3.5.2.7
   H2O + 4-Imidazolone-5-propanoate => H+ + N-Formimidoyl-L-glutamate  (cytosol)
   Genes: WP_011525841.1

10. Formimidoylglutamase (FGLU), EC 3.5.3.8
   H+ + H2O + N-Formimidoyl-L-glutamate => L-Glutamate + Formamide  (cytosol)

11. Phosphoribosylpyrophosphate synthetase (PRPPS), EC 2.7.6.1
   ATP + Alpha-D-Ribose 5-phosphate <=> AMP + H+ + 5-Phospho-alpha-D-ribose 1-diphosphate  (cytosol)
   Genes: WP_041221539.1

12. ATP phosphoribosyltransferase (ATPPRT), EC 2.4.2.17
   ATP + 5-Phospho-alpha-D-ribose 1-diphosphate => Diphosphate + 1-(5-Phosphoribosyl)-ATP  (cytosol)
   Genes: WP_011529925.1

13. Phosphoribosyl-ATP pyrophosphatase (PRATPP), EC 3.6.1.31
   H2O + 1-(5-Phosphoribosyl)-ATP => H+ + Diphosphate + 1-(5-Phosphoribosyl)-AMP  (cytosol)
   Genes: WP_011531023.1

Genes: WP_011529925.1, WP_011525842.1, WP_083807139.1, WP_041221025.1, WP_011531022.1, WP_011530117.1, WP_041221076.1, WP_011525841.1, WP_011531023.1, WP_011531277.1, WP_041221539.1, WP_011525837.1